Siroheme biosynthesis in Chelatococcus asaccharovorans

Class: Porphyrin-containing compound metabolism. Proteins placed by automatic annotation (unreviewed entries).

Sub-pathway: sirohydrochlorin from precorrin-2
Step 1 of 1: precorrin-2 dehydrogenase (EC 1.3.1.76). Genes: C7450_110150 (A0A2V3TZ89), C7450_104406 (A0A2V3U9F8)
  precorrin-2 + NAD(+) = sirohydrochlorin + NADH + 2 H(+) [RHEA:15613]

Not placed at a step:
Other members. Genes: C7450_10969 (A0A2V3U0W6)
